# Terpenoid backbone biosynthesis - Sporomusa acidovorans
KEGG pathway sacv00900
Organism: Sporomusa acidovorans (Prokaryotes > Bacteria > other Bacillota > Sporomusa)
Projected from a reference pathway through KEGG orthologs, so not all of it need apply to this organism.
Only part of this genome's gene assignments is listed here.
Class: Metabolism > Metabolism of terpenoids and polyketides

[C5 isoprenoid biosynthesis, non-mevalonate pathway (module M00096, complete in this genome)]
(1) D-Glyceraldehyde 3-phosphate + Pyruvate <=> 1-Deoxy-D-xylulose 5-phosphate. Pyruvate + D-Glyceraldehyde 3-phosphate <=> 1-Deoxy-D-xylulose 5-phosphate + CO2 (R05636, EC 2.2.1.7). Catalysed by 1-deoxy-D-xylulose-5-phosphate synthase: dxs (SPACI_029190).
(2) 1-Deoxy-D-xylulose 5-phosphate => 2-C-Methyl-D-erythritol 4-phosphate. 2-C-Methyl-D-erythritol 4-phosphate + NADP+ <=> 1-Deoxy-D-xylulose 5-phosphate + NADPH + H+ (R05688, EC 1.1.1.267). Catalysed by 1-deoxy-D-xylulose-5-phosphate reductoisomerase: dxr (SPACI_026580).
(3) 2-C-Methyl-D-erythritol 4-phosphate => 4-(Cytidine 5'-diphospho)-2-C-methyl-D-erythritol. 2-C-Methyl-D-erythritol 4-phosphate + CTP <=> 4-(Cytidine 5'-diphospho)-2-C-methyl-D-erythritol + Diphosphate (R05633, EC 2.7.7.60). Catalysed by 2-C-methyl-D-erythritol 4-phosphate cytidylyltransferase / 2-C-methyl-D-erythritol 2,4-cyclodiphosphate synthase: ispDF (SPACI_004160).
(4) 4-(Cytidine 5'-diphospho)-2-C-methyl-D-erythritol => 2-Phospho-4-(cytidine 5'-diphospho)-2-C-methyl-D-erythritol. 4-(Cytidine 5'-diphospho)-2-C-methyl-D-erythritol + ATP <=> 2-Phospho-4-(cytidine 5'-diphospho)-2-C-methyl-D-erythritol + ADP (R05634, EC 2.7.1.148). Catalysed by 4-diphosphocytidyl-2-C-methyl-D-erythritol kinase: ispE (SPACI_002570).
(5) 2-Phospho-4-(cytidine 5'-diphospho)-2-C-methyl-D-erythritol => 2-C-Methyl-D-erythritol 2,4-cyclodiphosphate. 2-Phospho-4-(cytidine 5'-diphospho)-2-C-methyl-D-erythritol <=> 2-C-Methyl-D-erythritol 2,4-cyclodiphosphate + CMP (R05637, EC 4.6.1.12). Catalysed by 2-C-methyl-D-erythritol 4-phosphate cytidylyltransferase / 2-C-methyl-D-erythritol 2,4-cyclodiphosphate synthase: ispDF.
(6) 2-C-Methyl-D-erythritol 2,4-cyclodiphosphate => 1-Hydroxy-2-methyl-2-butenyl 4-diphosphate. 2-C-Methyl-D-erythritol 2,4-cyclodiphosphate + 2 Reduced ferredoxin <=> 1-Hydroxy-2-methyl-2-butenyl 4-diphosphate + H2O + 2 Oxidized ferredoxin (R08689, EC 1.17.7.1). Catalysed by (E)-4-hydroxy-3-methylbut-2-enyl-diphosphate synthase: ispG (SPACI_026600). Alternatively: 1-Hydroxy-2-methyl-2-butenyl 4-diphosphate + H2O + Oxidized flavodoxin <=> 2-C-Methyl-D-erythritol 2,4-cyclodiphosphate + Reduced flavodoxin (R10859, EC 1.17.7.3). Catalysed by (E)-4-hydroxy-3-methylbut-2-enyl-diphosphate synthase: ispG.
(7) 1-Hydroxy-2-methyl-2-butenyl 4-diphosphate => Isopentenyl diphosphate. 1-Hydroxy-2-methyl-2-butenyl 4-diphosphate + 2 Reduced ferredoxin + 2 H+ <=> Isopentenyl diphosphate + 2 Oxidized ferredoxin + H2O (R05884, EC 1.17.7.4). Catalysed by 4-hydroxy-3-methylbut-2-en-1-yl diphosphate reductase: ispH (SPACI_028650).
(8) Isopentenyl diphosphate <=> Dimethylallyl diphosphate (R01123, EC 5.3.3.2). Catalysed by isopentenyl-diphosphate Delta-isomerase: fni_2 (SPACI_028640).

[Further reactions]
- trans-Anhydromevalonate 5-phosphate => Isopentenyl phosphate. trans-Anhydromevalonate 5-phosphate <=> Isopentenyl phosphate + CO2 (R12895, EC 4.1.1.126). Catalysed by flavin prenyltransferase: ecdB (SPACI_045470).
- 1-Hydroxy-2-methyl-2-butenyl 4-diphosphate => Dimethylallyl diphosphate. Dimethylallyl diphosphate + 2 Oxidized ferredoxin + H2O <=> 1-Hydroxy-2-methyl-2-butenyl 4-diphosphate + 2 Reduced ferredoxin + 2 H+ (R08210, EC 1.17.7.4). Catalysed by 4-hydroxy-3-methylbut-2-en-1-yl diphosphate reductase: ispH.
- trans,trans-Farnesyl diphosphate => di-trans,poly-cis-Undecaprenyl diphosphate. trans,trans-Farnesyl diphosphate + 8 Isopentenyl diphosphate <=> di-trans,poly-cis-Undecaprenyl diphosphate + 8 Diphosphate (R06447, EC 2.5.1.31). Catalysed by undecaprenyl diphosphate synthase: uppS (SPACI_026560).

[Modules complete in this genome]
- C5 isoprenoid biosynthesis, non-mevalonate pathway (M00096)
